One subsystem of EMBL GEMs Microbacterium hydrocarbonoxydans SA35, a genome-scale metabolic model of Microbacterium hydrocarbonoxydans SA35: 3 reactions and 4 genes.
The model file names no subsystems; reactions are grouped by the subsystem or pathway that their identifiers have in BiGG, VMH, KEGG or MetaCyc, so a group may be only a fragment of its pathway.

reaction | equation | compartment | EC | gene rule | PMID
Glutamine synthetase | ATP + L-Glutamate + Ammonium => ADP + L-Glutamine + H+ + Phosphate | cytosol | 6.3.1.2 | WP_045258462.1 | -
Glutamate synthase (NADPH) | 2-Oxoglutarate + L-Glutamine + H+ + NADPH => 2 L-Glutamate + NADP+ | cytosol | 1.4.1.13 | WP_045258560.1 and WP_082062211.1 | -
Glutamate dehydrogenase (NADP) | L-Glutamate + H2O + NADP+ <=> 2-Oxoglutarate + H+ + NADPH + Ammonium | cytosol | 1.4.1.4 | WP_045259113.1 | -

Genes: WP_045258462.1, WP_045259113.1, WP_045258560.1, WP_082062211.1

Subsystem: Glutamate metabolism